Gluconeogenesis in Pandoraea eparura

Class: Carbohydrate biosynthesis. Proteins placed by automatic annotation (unreviewed entries).

Member: phosphoenolpyruvate carboxykinase (GTP) (EC 4.1.1.32). Genes: pckG (PEP31012_01542, A0A5E4TNT7)
  oxaloacetate + GTP = phosphoenolpyruvate + GDP + CO2 [RHEA:10388]
Member: pyruvate, water dikinase (EC 2.7.9.2). Genes: PEP31012_03399 (A0A5E4WS45)
  pyruvate + ATP + H2O = phosphoenolpyruvate + AMP + phosphate + 2 H(+) [RHEA:11364]
Member: glucose-6-phosphate isomerase (EC 5.3.1.9). Genes: pgi (PEP31012_01717, A0A5E4U1H1)
  alpha-D-glucose 6-phosphate = beta-D-fructose 6-phosphate [RHEA:11816]
Member: triose-phosphate isomerase (EC 5.3.1.1). Genes: tpiA (PEP31012_02427, A0A5E4V572)
  D-glyceraldehyde 3-phosphate = dihydroxyacetone phosphate [RHEA:18585]
